# Chromatin organisation > DNA methylation > ROS1-mediated DNA demethylation > ROS1-recruitment complex

Organism: Solanum lycopersicum
Source: MapMan bin assignment (PLAZA 5.0)

Chromatin organisation > DNA methylation > ROS1-mediated DNA demethylation > ROS1-recruitment complex > methylation reader component MBD7 (1):
Solyc11g073080.3

Chromatin organisation > DNA methylation > ROS1-mediated DNA demethylation > ROS1-recruitment complex > component IDM1 (1):
- LOC101265659 (increased DNA methylation 1)

Chromatin organisation > DNA methylation > ROS1-mediated DNA demethylation > ROS1-recruitment complex > component IDM2/IDM3 (1):
- LOC101262870 (increased DNA methylation 2)

Chromatin organisation > DNA methylation > ROS1-mediated DNA demethylation > ROS1-recruitment complex > transposon-derived factor HDP2 (1):
- LOC101249843 (trihelix transcription factor ASR3)

Identifier: 12.5.3.2
Parent bin: Chromatin organisation > DNA methylation > ROS1-mediated DNA demethylation
Child terms with annotated genes: Chromatin organisation > DNA methylation > ROS1-mediated DNA demethylation > ROS1-recruitment complex > methylation reader component MBD7 (1); Chromatin organisation > DNA methylation > ROS1-mediated DNA demethylation > ROS1-recruitment complex > component IDM1 (1); Chromatin organisation > DNA methylation > ROS1-mediated DNA demethylation > ROS1-recruitment complex > component IDM2/IDM3 (1); Chromatin organisation > DNA methylation > ROS1-mediated DNA demethylation > ROS1-recruitment complex > transposon-derived factor HDP2 (1)
